Hexose metabolism in Roseburia porci

Class: Carbohydrate metabolism. Proteins placed by automatic annotation (unreviewed entries).

Member: aldose 1-epimerase (EC 5.1.3.3). Genes: FYJ75_11510 (A0A6L5YUJ4)
  alpha-D-glucose = beta-D-glucose [RHEA:10264]
